Organism: Didymodactylos carnosus. Proteins placed by automatic annotation (unreviewed entries).

Sub-pathway: lanosterol from farnesyl diphosphate
Step 1 of 3: squalene synthase (EC 2.5.1.21). Genes: GPM918_LOCUS6233 (A0A813WCV5)
  2 (2E,6E)-farnesyl diphosphate + NADH + H(+) = squalene + 2 diphosphate + NAD(+) [RHEA:32299]
  2 (2E,6E)-farnesyl diphosphate + NADPH + H(+) = squalene + 2 diphosphate + NADP(+) [RHEA:32295]
  presqualene diphosphate + NADPH + H(+) = squalene + diphosphate + NADP(+) [RHEA:22232]
  2 (2E,6E)-farnesyl diphosphate = presqualene diphosphate + diphosphate [RHEA:22672]
  presqualene diphosphate + NADH + H(+) = squalene + diphosphate + NAD(+) [RHEA:22228]

Pathway: lanosterol biosynthesis (terpene metabolism) in Didymodactylos carnosus.
